A KEGG organism pathway
Organism: Corynebacterium ureicelerivorans (Prokaryotes > Bacteria > Actinomycetota > Corynebacterium)
Derived from the reference map by orthology, which does not show that the pathway is active here.

[Reactions]
- L-Tyrosine => L-Tyrosyl-tRNA(Tyr). ATP + L-Tyrosine + tRNA(Tyr) <=> AMP + Diphosphate + L-Tyrosyl-tRNA(Tyr) (R02918, EC 6.1.1.1). Catalysed by tyrosyl-tRNA synthetase: CUREI_05780.
- L-Alanine => L-Alanyl-tRNA. ATP + L-Alanine + tRNA(Ala) <=> AMP + Diphosphate + L-Alanyl-tRNA (R03038, EC 6.1.1.7). Catalysed by alanyl-tRNA synthetase: CUREI_06665.
- L-Arginine => L-Arginyl-tRNA(Arg). ATP + L-Arginine + tRNA(Arg) <=> AMP + Diphosphate + L-Arginyl-tRNA(Arg) (R03646, EC 6.1.1.19). Catalysed by arginyl-tRNA synthetase: CUREI_04985.
- L-Asparaginyl-tRNA(Asn) => L-Aspartyl-tRNA(Asn). L-Asparaginyl-tRNA(Asn) + L-Glutamate + Orthophosphate + ADP <=> L-Aspartyl-tRNA(Asn) + L-Glutamine + ATP + H2O (R04212, EC 6.3.5.6). Catalysed by aspartyl-tRNA(Asn)/glutamyl-tRNA(Gln) amidotransferase subunit A: CUREI_05225; aspartyl-tRNA(Asn)/glutamyl-tRNA(Gln) amidotransferase subunit B: CUREI_05290; aspartyl-tRNA(Asn)/glutamyl-tRNA(Gln) amidotransferase subunit C: CUREI_05220.
- L-Cysteine => L-Cysteinyl-tRNA(Cys). ATP + L-Cysteine + tRNA(Cys) <=> AMP + Diphosphate + L-Cysteinyl-tRNA(Cys) (R03650, EC 6.1.1.16). Catalysed by cysteinyl-tRNA synthetase: CUREI_09665.
- Glutaminyl-tRNA => L-Glutamyl-tRNA(Gln). Glutaminyl-tRNA + L-Glutamate + Orthophosphate + ADP <=> L-Glutamyl-tRNA(Gln) + L-Glutamine + ATP + H2O (R03905, EC 6.3.5.7). Catalysed by aspartyl-tRNA(Asn)/glutamyl-tRNA(Gln) amidotransferase subunit A: CUREI_05225; aspartyl-tRNA(Asn)/glutamyl-tRNA(Gln) amidotransferase subunit B: CUREI_05290; aspartyl-tRNA(Asn)/glutamyl-tRNA(Gln) amidotransferase subunit C: CUREI_05220.
- Glycine => Glycyl-tRNA(Gly). ATP + Glycine + tRNA(Gly) <=> AMP + Diphosphate + Glycyl-tRNA(Gly) (R03654, EC 6.1.1.14). Catalysed by glycyl-tRNA synthetase: CUREI_08560.
- L-Histidine => L-Histidyl-tRNA(His). ATP + L-Histidine + tRNA(His) <=> AMP + Diphosphate + L-Histidyl-tRNA(His) (R03655, EC 6.1.1.21). Catalysed by histidyl-tRNA synthetase: CUREI_06700.
- L-Isoleucine => L-Isoleucyl-tRNA(Ile). ATP + L-Isoleucine + tRNA(Ile) <=> AMP + Diphosphate + L-Isoleucyl-tRNA(Ile) (R03656, EC 6.1.1.5). Catalysed by isoleucyl-tRNA synthetase: ileS (CUREI_07860).
- L-Leucine => L-Leucyl-tRNA. ATP + L-Leucine + tRNA(Leu) <=> AMP + Diphosphate + L-Leucyl-tRNA (R03657, EC 6.1.1.4). Catalysed by leucyl-tRNA synthetase: CUREI_11185.
- L-Lysine => L-Lysyl-tRNA. ATP + L-Lysine + tRNA(Lys) <=> AMP + Diphosphate + L-Lysyl-tRNA (R03658, EC 6.1.1.6). Catalysed by lysyl-tRNA synthetase, class II: CUREI_09760.
- L-Methionine => L-Methionyl-tRNA. ATP + L-Methionine + tRNA(Met) <=> AMP + Diphosphate + L-Methionyl-tRNA (R03659, EC 6.1.1.10). Catalysed by methionyl-tRNA synthetase: CUREI_03825.
- L-Methionyl-tRNA + 10-Formyltetrahydrofolate <=> Tetrahydrofolate + N-Formylmethionyl-tRNA (R03940, EC 2.1.2.9). Catalysed by methionyl-tRNA formyltransferase: CUREI_06505.
- L-Phenylalanine => L-Phenylalanyl-tRNA(Phe). ATP + L-Phenylalanine + tRNA(Phe) <=> AMP + Diphosphate + L-Phenylalanyl-tRNA(Phe) (R03660, EC 6.1.1.20). Catalysed by phenylalanyl-tRNA synthetase alpha chain: CUREI_05725; phenylalanyl-tRNA synthetase beta chain: CUREI_05730.
- L-Proline => L-Prolyl-tRNA(Pro). ATP + L-Proline + tRNA(Pro) <=> AMP + Diphosphate + L-Prolyl-tRNA(Pro) (R03661, EC 6.1.1.15). Catalysed by prolyl-tRNA synthetase: CUREI_07375.
- L-Serine => L-Seryl-tRNA(Ser). ATP + L-Serine + tRNA(Ser) <=> AMP + Diphosphate + L-Seryl-tRNA(Ser) (R03662, EC 6.1.1.11). Catalysed by seryl-tRNA synthetase: CUREI_10560.
- L-Threonine => L-Threonyl-tRNA(Thr). ATP + L-Threonine + tRNA(Thr) <=> AMP + Diphosphate + L-Threonyl-tRNA(Thr) (R03663, EC 6.1.1.3). Catalysed by threonyl-tRNA synthetase: thrS (CUREI_06790).
- L-Tryptophan => L-Tryptophanyl-tRNA(Trp). ATP + L-Tryptophan + tRNA(Trp) <=> AMP + Diphosphate + L-Tryptophanyl-tRNA(Trp) (R03664, EC 6.1.1.2). Catalysed by tryptophanyl-tRNA synthetase: CUREI_02160.
- L-Valine => L-Valyl-tRNA(Val). ATP + L-Valine + tRNA(Val) <=> AMP + Diphosphate + L-Valyl-tRNA(Val) (R03665, EC 6.1.1.9). Catalysed by valyl-tRNA synthetase: CUREI_08875.
- L-Aspartate => L-Aspartyl-tRNA(Asp). tRNA(Asp) + L-Aspartate + ATP <=> L-Aspartyl-tRNA(Asp) + Diphosphate + AMP (R05577, EC 6.1.1.12). Catalysed by aspartyl-tRNA synthetase: CUREI_06680.
- L-Glutamate => L-Glutamyl-tRNA(Glu). tRNA(Glu) + L-Glutamate + ATP <=> L-Glutamyl-tRNA(Glu) + Diphosphate + AMP (R05578, EC 6.1.1.17). Catalysed by glutamyl-tRNA synthetase: CUREI_00545, CUREI_05385.
- L-Serine => L-Seryl-tRNA(Sec). ATP + L-Serine + tRNA(Sec) <=> AMP + Diphosphate + L-Seryl-tRNA(Sec) (R08218, EC 6.1.1.11). Catalysed by seryl-tRNA synthetase: CUREI_10560.

[Other genes on the map]
- CUREI_00070: tRNA-Ala [K14218]
- CUREI_03785: tRNA-Ala [K14218]
- CUREI_09255: tRNA-Ala [K14218]
- CUREI_09260: tRNA-Ala [K14218]
- CUREI_00490: tRNA-Arg [K14219]
- CUREI_00500: tRNA-Arg [K14219]
- CUREI_03465: tRNA-Arg [K14219]
- CUREI_04960: tRNA-Arg [K14219]
- CUREI_09055: tRNA-Arg [K14219]
- CUREI_08380: tRNA-Asn [K14220]
- CUREI_09360: tRNA-Asp [K14221]
- CUREI_09430: tRNA-Asp [K14221]
- CUREI_06890: tRNA-Cys [K14222]
- CUREI_05390: tRNA-Gln [K14223]
- CUREI_05395: tRNA-Glu [K14224]
- CUREI_05415: tRNA-Glu [K14224]
- CUREI_09435: tRNA-Glu [K14224]
- CUREI_06875: tRNA-Gly [K14225]
- CUREI_06885: tRNA-Gly [K14225]
- CUREI_06900: tRNA-Gly [K14225]
- CUREI_08925: tRNA-Gly [K14225]
- CUREI_10285: tRNA-Gly [K14225]
- CUREI_09095: tRNA-His [K14226]
- CUREI_00065: tRNA-Ile [K14227]
- CUREI_00200: tRNA-Leu [K14228]
- CUREI_04125: tRNA-Leu [K14228]
- CUREI_05625: tRNA-Leu [K14228]
- CUREI_06235: tRNA-Leu [K14228]
- CUREI_09130: tRNA-Leu [K14228]
- CUREI_09110: tRNA-Lys [K14229]
- CUREI_09455: tRNA-Lys [K14229]
- CUREI_01445: tRNA-Met [K14230]
- CUREI_02605: tRNA-Met [K14230]
- CUREI_08430: tRNA-Met [K14230]
- CUREI_09355: tRNA-Phe [K14231]
- CUREI_00695: tRNA-Pro [K14232]
- CUREI_05915: tRNA-Pro [K14232]
- CUREI_08920: tRNA-Pro [K14232]
- CUREI_00475: tRNA-Ser [K14233]
- CUREI_00485: tRNA-Ser [K14233]
- CUREI_00525: tRNA-Ser [K14233]
- CUREI_00565: tRNA-Ser [K14233]
- CUREI_00840: tRNA-Thr [K14234]
- CUREI_01440: tRNA-Thr [K14234]
- CUREI_09625: tRNA-Thr [K14234]
- CUREI_01450: tRNA-Trp [K14235]
- CUREI_01435: tRNA-Tyr [K14236]
- CUREI_06870: tRNA-Val [K14237]
- CUREI_06880: tRNA-Val [K14237]
- CUREI_06895: tRNA-Val [K14237]
- CUREI_08275: tRNA-Val [K14237]

Name of this pathway: Aminoacyl-tRNA biosynthesis - Corynebacterium ureicelerivorans
KEGG pathway cuv00970
Class: Genetic Information Processing > Translation
